MapMan bin: Protein biosynthesis > organelle machinery > plastidial ribosome > large ribosomal subunit proteome > component psRPL12
Species: Secale cereale
Database: MapMan bin assignment (PLAZA 5.0)
Identifier: 17.7.2.1.10
Parent bin: Protein biosynthesis > organelle machinery > plastidial ribosome > large ribosomal subunit proteome

Genes assigned to this bin (3):
- GWHGASIY005311
- GWHGASIY015420
- GWHGASIY015421
